Organism: Marinobacter salinus. Proteins placed by automatic annotation (unreviewed entries).

Sub-pathway: 5-aminolevulinate from L-glutamyl-tRNA(Glu)
Step 1 of 2: glutamyl-tRNA reductase (EC 1.2.1.70). Genes: hemA (BKP64_10660, A0A1D9GM17)
  (S)-4-amino-5-oxopentanoate + tRNA(Glu) + NADP(+) = L-glutamyl-tRNA(Glu) + NADPH + H(+) [RHEA:12344]
Step 2 of 2: glutamate-1-semialdehyde 2,1-aminomutase (EC 5.4.3.8). Genes: hemL (BKP64_12640, A0A1D9GN29)
  (S)-4-amino-5-oxopentanoate = 5-aminolevulinate [RHEA:14265]

Sub-pathway: coproporphyrinogen-III from 5-aminolevulinate
Step 1 of 4: porphobilinogen synthase (EC 4.2.1.24). Genes: BKP64_17015 (A0A1D9GQC2)
  2 5-aminolevulinate = porphobilinogen + 2 H2O + H(+) [RHEA:24064]
Step 2 of 4: hydroxymethylbilane synthase (EC 2.5.1.61). Genes: hemC (BKP64_13155, A0A1D9GNB8)
  4 porphobilinogen + H2O = hydroxymethylbilane + 4 NH4(+) [RHEA:13185]
Step 3 of 4: uroporphyrinogen-III synthase (EC 4.2.1.75). Genes: BKP64_13160 (A0A1D9GND5)
  hydroxymethylbilane = uroporphyrinogen III + H2O [RHEA:18965]
Step 4 of 4: uroporphyrinogen decarboxylase (EC 4.1.1.37). Genes: hemE (BKP64_11915, A0A1D9GMG8)
  uroporphyrinogen III + 4 H(+) = coproporphyrinogen III + 4 CO2 [RHEA:19865]

Sub-pathway: protoporphyrinogen-IX from coproporphyrinogen-III (AdoMet route)
Step 1 of 1: coproporphyrinogen dehydrogenase (EC 1.3.98.3). Genes: BKP64_18955 (A0A1D9GRD5)
  coproporphyrinogen III + 2 S-adenosyl-L-methionine = protoporphyrinogen IX + 2 5'-deoxyadenosine + 2 L-methionine + 2 CO2 [RHEA:15425]

Sub-pathway: protoporphyrinogen-IX from coproporphyrinogen-III (O2 route)
Step 1 of 1: coproporphyrinogen oxidase (EC 1.3.3.3). Genes: hemF (BKP64_15090, A0A1D9GP25)
  coproporphyrinogen III + O2 + 2 H(+) = protoporphyrinogen IX + 2 CO2 + 2 H2O [RHEA:18257]

Sub-pathway: protoporphyrin-IX from protoporphyrinogen-IX
Step 1 of 1. Genes: BKP64_12625 (A0A1D9GN45)
  protoporphyrinogen IX + 3 A = protoporphyrin IX + 3 AH2 [RHEA:62000]

Pathway: protoporphyrin-IX biosynthesis (porphyrin-containing compound metabolism) in Marinobacter salinus.
